Phytohormone action > auxin > transport
Salvia bowleyana, MapMan bin assignment (PLAZA 5.0)

Identifier: 11.2.4
Parent bin: Phytohormone action > auxin
Child terms with annotated genes: Phytohormone action > auxin > transport > polar auxin transport (17); Phytohormone action > auxin > transport > auxin efflux transporter (PILS) (12); Phytohormone action > auxin > transport > auxin efflux transporter (ABCB19) (2)

Phytohormone action > auxin > transport > polar auxin transport (17):
SalBow6G5614 SalBow1G4769 SalBow1G5829 SalBow7G0846 SalBow1G6427 SalBow1G7686 SalBow6G5734 SalBow4G1432 SalBow1G5194 SalBow8G5156 SalBow8G5455 SalBow8G2888 SalBow1G6159 SalBow6G2455 SalBow1G8703 SalBow1G7971 SalBow1G4183

Phytohormone action > auxin > transport > auxin efflux transporter (PILS) (12):
SalBow3G0694 SalBow3G0810 SalBow3G0826 SalBow3G1777 SalBow3G1987 SalBow3G3703 SalBow3G3705 SalBow3G4283 SalBow5G1934 SalBow5G2641 SalBow7G2118 SalBow7G3253

Phytohormone action > auxin > transport > auxin efflux transporter (ABCB19) (2):
SalBow1G2626, SalBow1G1374
